# Benzoate degradation - Halothiobacillus diazotrophicus
KEGG pathway haz00362
Organism: Halothiobacillus diazotrophicus (Prokaryotes > Bacteria > other Gammaproteobacteria > Halothiobacillus)
Genes are placed on KEGG's reference pathway by orthology. The organism may not use every step.
Class: Metabolism > Xenobiotics biodegradation and metabolism

Reactions:
  Cyclohexane-1-carboxylate => trans-4-Hydroxycyclohexanecarboxylate. Cyclohexane-1-carboxylate + 2 Reduced ferredoxin + Oxygen + 2 H+ <=> trans-4-Hydroxycyclohexanecarboxylate + 2 Oxidized ferredoxin + H2O (R13327, EC 1.14.15.40). Catalysed by ferredoxin, 2Fe-2S: A9404_01755.
  2-Hydroxymuconate <=> gamma-Oxalocrotonate (R03966, EC 5.3.2.6). Catalysed by 4-oxalocrotonate tautomerase: A9404_11800.
  2-Carboxy-2,5-dihydro-5-oxofuran-2-acetate <=> 2-Oxo-2,3-dihydrofuran-5-acetate. 2-Carboxy-2,5-dihydro-5-oxofuran-2-acetate <=> 2-Oxo-2,3-dihydrofuran-5-acetate + CO2 (R03470, EC 4.1.1.44). Catalysed by 4-carboxymuconolactone decarboxylase: A9404_09245.
